# Protein modification > lipidation > glycophosphatidylinositol (GPI) anchor addition > GPI transamidase complex > component PIG-S

Organism: Selaginella moellendorffii
Source: MapMan bin assignment (PLAZA 5.0)

Genes assigned to this bin (1):
- SMO353G0187

Identifier: 18.3.4.2.2
Parent bin: Protein modification > lipidation > glycophosphatidylinositol (GPI) anchor addition > GPI transamidase complex
